Vitamin B6-dependent and responsive disorders
Danio rerio pathway, WikiPathways WP4228
This pathway was inferred from Homo sapiens pathway WP4228.gpml (WP4228_r128520) with a 93.0% conversion rate.
Classified as: hypophosphatasia; proline metabolic pathway; childhood hypophosphatasia; hypophosphatasia pathway; vitamin B6 metabolic pathway; pyridoxine-dependent epilepsy; infantile hypophosphatasia; epilepsy; hyperprolinemia type II pathway; lysine degradation pathway; hyperprolinemia type 2; early-onset vitamin B6-dependent epilepsy; disease pathway; pyridoxamine 5'-phosphate oxidase deficiency; neural cell

Vitamin B6 is absorbed in different vitamers, which undergo several (de)phosphorylation steps, to be able to pas the blood-brain barrier. Within the brain, PLP (pyridoxal-P) is the only active cofactor for intracellular enzyme reactions. PLP catalyses over 100 reactions, mainly related to amino acids and neurotransmitter metabolism. Bold lines in the pathway diagram show how the major source of PLP is divided in the body.
A number of genetic defects have been identified as the underlying cause of vitamin B6 dependent epilepsies, particularly occurring in the neonatal life stage, which could lead to irreversible brain damage or death. 
The disorders related to this pathway can be divided in two categories: reduced production/availability of PLP or inactivation of PLP by formation of Knoevenagel products.
Specific biomarkers from urine, plasma or cerebrospinal fluid (CSF) exist to distinguish the disorders.
Oral treatment with PL or PLP is available, as well as intrauterine treatment with vitamin B6 for mothers in the early stages of pregnancy.

This pathway was inspired by Ed. 5 Chapter 34 of the book of Blau (ISBN 9783030677268) (ed.4 Chapter 11).

Interactions (the order is not curated; it follows the arrows of the diagram):
1. Vitamin B6 => Pyridoxal-P
2. Vitamin B6 => Pyridoxamine-p
3. Vitamin B6 => Pyridoxine-glucoside
4. Pyridoxal-P modifies pyridoxal (catalysed by alpi.2; dephosphorylation)
5. pyridoxal modifies Pyridoxal-P (catalysed by pdxkb; rephoshorylation)
6. Pyridoxal-P => PLP (TNSAP)
7. PLP -| pnpo (Feedback inhibitions)
8. PLP -> Blood
9. PLP -> Blood-brain barrier (catalysed by alpl; linked disease: Congential hypophosphatasia; Transport possible due to hydrolysis; hydrolysis)
10. Blood -> Cell membrane
11. Cell membrane -> Pyridoxal
12. Pyridoxal modifies PLP (catalysed by pdxkb; Rhea 10225; Rephosphorylation)
13. PLP -| pnpo (Feedback inhibition)
14. PLP binds plpbp (linked disease: PLP-binding protein deficiency)
15. Blood-brain barrier -> Pyridoxal (Transport possible due to hydrolysis; hydrolysis)
16. Pyridoxamine-p modifies Pyridoxamine (catalysed by alpi.2; dephosphorylation)
17. Pyridoxamine modifies Pyridoxamine-p (catalysed by pdxkb; rephosphorylation)
18. Pyridoxamine-p => PLP (catalysed by pnpo; linked disease: PNPO deficiency)
19. Pyridoxamine-p -> Pyridoxamine (dashed line)
20. Pyridoxamine modifies Pyridoxamine-p (catalysed by pdxkb; Phosphate kinase)
21. Pyridoxamine-p => PLP (catalysed by pnpo; linked disease: PNPO deficiency; Rhea 25105; Oxidation)
22. Pyridoxine-glucoside => Pyridoxine
23. Pyridoxine modifies Pyridoxine-P (catalysed by pdxkb; Rephosphorylation)
24. Pyridoxine-P => PLP (catalysed by pnpo; linked disease: PNPO deficiency)
25. Pyridoxine-P -> Pyridoxine (dashed line)
26. Pyridoxine modifies Pyridoxine-P (catalysed by pdxkb; Phosphate kinase)
27. Pyridoxine-P => PLP (catalysed by pnpo; linked disease: PNPO deficiency; Rhea 25109; Oxidation)
28. L-lysine => 2-keto 6-aminocaproic acid
29. L-lysine => Saccharopine
30. 2-keto 6-aminocaproic acid => Piperideine-2-carboxylate
31. Piperideine-2-carboxylate => Pipecolic acid
32. Pipecolic acid => P6C
33. P6C -> Alpha aminoadipic semialdehyde
34. P6C -| PLP (Knoevenagel condensation; Leads to cerebral PLP deficiency)
35. Alpha aminoadipic semialdehyde -> P6C
36. Alpha aminoadipic semialdehyde => alpha aminoadipic acid (catalysed by aldh7a1; linked disease: Pyridoxine dependent epilepsy (PDE))
37. Saccharopine -> Alpha aminoadipic semialdehyde
38. L-proline => P5C
39. P5C -| PLP (Knoevenagel condensation)
40. P5C => Glutamic semialdehyde (Sponteneous reaction)
41. Glutamic semialdehyde => P5C (Sponteneous reaction)
42. Glutamic semialdehyde => Glutamic acid (catalysed by P5C dehydrogenase; linked disease: Hyperprolinaemia type II; Rhea 30236; P5C dehydrogenase)
43. alpl binds pigv (attachment to cellular membrane by anchor system)
44. pigv binds alpl (attachment to cellular membrane by anchor system)

Genes and proteins (7): plpbp, pnpo, alpl, alpi.2, aldh7a1, pigv, pdxkb

Metabolites: 2-keto 6-aminocaproic acid, L-lysine, pyridoxal, Pipecolic acid, P5C, PLP, Pyridoxamine-p, Pyridoxal-P, Piperideine-2-carboxylate, Vitamin B6, Pyridoxal, Glutamic semialdehyde, Saccharopine, L-proline, Pyridoxine-P, Pyridoxamine, Glutamic acid, Alpha aminoadipic semialdehyde, alpha aminoadipic acid, Pyridoxine, Pyridoxine-glucoside, P6C

Diagram labels: Vitamin B6 metabolism Fig. 34.1; Legend; Diet; Disease; Metabolite; Phosphorylated Metabolite; Absorption; Protein; Hepatic metabolism; Conversion; Modification; Catalysis; Connection to disease; TNSALP; (Brain) cell; Lysine degradation pathway Fig. 34.2; Catabolism of L-proline Fig. 34.3
Notes on components:
- plpbp: "The pyridoxal 5'-phosphate-binding protein (PLPBP) is an evolutionarily conserved protein linked to pyridoxal 5'-phosphate-binding. Although mutations in PLPBP were shown to cause vitamin B6-dependent epilepsy, its cellular role and function remain elusive. " [PMID:31825581]
- plpbp: Dimer [PMID:31825581]
- pnpo: pyridoxamine 5'-phosphate oxidase
- alpl: Alkaline phosphatase
- alpi.2: Intestinal alkaline phosphatases
- P5C: delta1-pyrroline-5-carboxylate (P5C)
- PLP: Pyridoxal-5-Phosphate (=PLP)
- aldh7a1: Aldehyde dehydrogenase 7 family, member A1, also known as ALDH7A1 or antiquitin
- Glutamic semialdehyde: Drawing in Chapter 11 Blau contains an error for this metabolite, one carbon is missing from the structure!
- Pyridoxine-glucoside: pyridoxine-5'-beta-D-glucoside aka PNG aka pyridoxine-glucoside
- P6C: piperideine-6-carboxylate
- pdxkb: Phosphate kinase
- pdxkb: Phosphate kinase, Pyridoxal kinase
Literature for components:
- plpbp: PMID 31825581
References:
- Peter T Clayton (2006) B6-responsive disorders: a model of vitamin dependency J Inherit Metab Dis .. PMID 16763894
- Blau, N. et al. (2014) Physician's Guide to the Diagnosis, Treatment, and Follow-Up of Inherited Metabolic Diseases, Chapter 11 SBN 978-3-642-40337-8. ISBN 9783642403361
- Anja Fux et al. (2020) Biochemical and Proteomic Studies of Human Pyridoxal 5′-Phosphate-Binding Protein (PLPBP) ACS Chem Biol .. PMID 31825581